Glycerophospholipid metabolism in Geimonas aurantiaca T 27
Subsystem of AGORA2 Geimonas aurantiaca T 27, a genome-scale metabolic model of Geimonas aurantiaca T 27, version 2.01. It holds 154 reactions and 22 genes.
Reactions are grouped by the subsystem they have in other AGORA2 strains.

reaction | equation | compartment | EC | gene rule | PMID
14-methyl-hexa-decanoyl-ACP[acyl-carrier-protein] transferase | 14-methyl-hexa-decanoyl-ACP + CoA <=> acyl carrier protein + fa12coa,Anteiso-C17:0 CoA Anteisoheptadecanoyl-CoA | cytoplasm | 2.3.1.180 | GAU_RS08410 | -
2-methylbutanoyl-CoA[acyl-carrier-protein] transferase | 2-methylbutanoyl-CoA(4-) + acyl carrier protein <=> 2-methylbutanoyl-ACP,2-methylbutyryl-ACP + CoA | cytoplasm | 2.3.1.180 | GAU_RS08410 | -
12-methyl-tetra-decanoyl-ACP[acyl-carrier-protein] transferase | 12-methyl-tetra-decanoyl-ACP + CoA <=> acyl carrier protein + fa4coa,Anteiso-C15:0 CoA Anteisopentadecanoyl-CoA | cytoplasm | 2.3.1.180 | GAU_RS08410 | -
2-methylpropionyl-CoA[acyl-carrier-protein] transferase | acyl carrier protein + isobutyryl-CoA(4-) <=> 2-methylpropionyl-ACP,isobutyryl-ACP + CoA | cytoplasm | 2.3.1.180 | GAU_RS08410 | -
14-methyl-pentadecanoyl-ACP[acyl-carrier-protein] transferase | 14-methyl-pentadecanoyl-ACP + CoA <=> acyl carrier protein + fa6coa,Iso-C16:0 CoA Isohexadecanoyl-CoA | cytoplasm | 2.3.1.180 | GAU_RS08410 | -
15-methyl-hexa-decanoyl-ACP[acyl-carrier-protein] transferase | 15-methyl-hexa-decanoyl-ACP + CoA <=> acyl carrier protein + fa11coa, Iso-C17:0 CoA Isoheptadecanoyl-CoA | cytoplasm | 2.3.1.180 | GAU_RS08410 | -
13-methyl-tetra-decanoyl-ACP[acyl-carrier-protein] transferase | 13-methyl-tetra-decanoyl-ACP + CoA <=> acyl carrier protein + fa3coa,Iso-C15:0 CoA Isopentadecanoyl-CoA | cytoplasm | 2.3.1.180 | GAU_RS08410 | -
12-methyl-tridecanoyl-ACP[acyl-carrier-protein] transferase | 12-methyl-tridecanoyl-ACP + CoA <=> acyl carrier protein + fa1coa,Iso-C14:0 CoA Isotetradecanoyl-CoA | cytoplasm | 2.3.1.180 | GAU_RS08410 | -
3-methylbutanoyl-CoA[acyl-carrier-protein] transferase | acyl carrier protein + Isovaleryl-CoA <=> 3-methylbutanoyl-ACP,isovaleryl-ACP + CoA | cytoplasm | 2.3.1.180 | GAU_RS08410 | -
hexadecanoyl-ACP[acyl-carrier-protein] transferase | CoA + Palmitoyl-ACP (n-C16:0ACP) <=> acyl carrier protein + Palmitoyl-CoA (n-C16:0CoA) | cytoplasm | 2.3.1.180 | GAU_RS08410 | -
stearyl-ACP[acyl-carrier-protein] transferase | CoA + Octadecanoyl-ACP (n-C18:0ACP) <=> acyl carrier protein + Stearoyl-CoA (n-C18:0CoA) | cytoplasm | 2.3.1.180 | GAU_RS08410 | -
tetradecanoyl-ACP[acyl-carrier-protein] transferase | CoA + Myristoyl-ACP (n-C14:0ACP) <=> acyl carrier protein + Tetradecanoyl-CoA (n-C14:0CoA) | cytoplasm | 2.3.1.180 | GAU_RS08410 | -
myristoyl-1-acylglycerol-3-phosphate O-acyltransferase | 1-tetradecanoyl-sn-glycerol 3-phosphate + Tetradecanoyl-CoA (n-C14:0CoA) => CoA + 1,2-ditetradecanoyl-sn-glycerol 3-phosphate | cytoplasm | 2.3.1.51 | GAU_RS06635 or GAU_RS01915 or GAU_RS19240 | -
CDP-diacylglycerol synthetase (n-C14:0) | CTP + H+ + 1,2-ditetradecanoyl-sn-glycerol 3-phosphate => CDP-1,2-ditetradecanoylglycerol + Diphosphate | cytoplasm | 2.7.7.41 | GAU_RS09075 | -
Phosphatidylglycerol synthase (n-C14:0) | CDP-1,2-ditetradecanoylglycerol + Glycerol 3-phosphate => CMP + H+ + Phosphatidylglycerophosphate (ditetradecanoyl, n-C14:0) | cytoplasm | 2.7.8.5 | GAU_RS20495 or GAU_RS13390 or GAU_RS10250 | -
Phosphatidylserine syntase (n-C14:0) | CDP-1,2-ditetradecanoylglycerol + L-serine => CMP + H+ + phosphatidylserine (ditetradecanoyl, n-C14:0) | cytoplasm | 2.7.8.8 | GAU_RS08890 | -
Phosphatidylserine decarboxylase (n-C14:0) | H+ + phosphatidylserine (ditetradecanoyl, n-C14:0) => CO2 + phosphatidylethanolamine (ditetradecanoyl, n-C14:0) | cytoplasm | 4.1.1.65 | GAU_RS08885 | -
stearoyl-1-acylglycerol-3-phosphate O-acyltransferase | 1-octadecanoyl-sn-glycerol 3-phosphate + Stearoyl-CoA (n-C18:0CoA) => CoA + 1,2-dioctadecanoyl-sn-glycerol 3-phosphate | cytoplasm | 2.3.1.51 | GAU_RS06635 or GAU_RS19240 or GAU_RS01915 | -
CDP-diacylglycerol synthetase (n-C18:0) | CTP + H+ + 1,2-dioctadecanoyl-sn-glycerol 3-phosphate => CDP-1,2-dioctadecanoylglycerol + Diphosphate | cytoplasm | 2.7.7.41 | GAU_RS09075 | -
Phosphatidylglycerol synthase (n-C18:0) | CDP-1,2-dioctadecanoylglycerol + Glycerol 3-phosphate => CMP + H+ + Phosphatidylglycerophosphate (dioctadecanoyl, n-C18:0) | cytoplasm | 2.7.8.5 | GAU_RS13390 or GAU_RS20495 or GAU_RS10250 | -
phosphatidylglycerol phosphate phosphatase (n-C18:0) | H2O + Phosphatidylglycerophosphate (dioctadecanoyl, n-C18:0) => Phosphatidylglycerol (dioctadecanoyl, n-C18:0) + phosphate | cytoplasm | 3.1.3.27 | - | -
stearoyl-cardiolipin synthase | 2 Phosphatidylglycerol (dioctadecanoyl, n-C18:0) <=> cardiolipin (tetraoctadecanoyl, n-C18:0) + Glycerol | cytoplasm | 2.7.8.- | GAU_RS21530 | -
myristoyl-cardiolipin synthase | 2 Phosphatidylglycerol (ditetradecanoyl, n-C14:0) <=> cardiolipin (tetratetradecanoyl, n-C14:0) + Glycerol | cytoplasm | 2.7.8.- | GAU_RS21530 | -
palmitoyl-cardiolipin synthase | 2 Phosphatidylglycerol (dihexadecanoyl, n-C16:0) <=> cardiolipin (tetrahexadecanoyl, n-C16:0) + Glycerol | cytoplasm | 2.7.8.- | GAU_RS21530 | -
anteisopentadecanoyl-cardiolipin synthase | 2 Phosphatidylglycerol (12-methyl-tetradecanoyl, anteiso-C15) <=> cardiolipin (12-methyl-tetradecanoyl, anteiso-C15) + Glycerol | cytoplasm | 2.7.8.- | GAU_RS21530 | -
anteisoheptadecanoyl-cardiolipin synthase | 2 Phosphatidylglycerol (14-methyl-hexadecanoyl, anteiso-C17) <=> cardiolipin (14-methyl-hexadecanoyl, anteiso-C17) + Glycerol | cytoplasm | 2.7.8.- | GAU_RS21530 | -
isotetradecanoyl-cardiolipin synthase | 2 Phosphatidylglycerol (12-methyltridecanoyl, iso-C14) <=> cardiolipin (12-methyl-tridecanoyl, iso-C14) + Glycerol | cytoplasm | 2.7.8.- | GAU_RS21530 | -
isopentadecanoyl-cardiolipin synthase | 2 Phosphatidylglycerol (13-methyltetradecanoyl, iso-C15) <=> cardiolipin (13-methyl-tetradecanoyl, iso-C15) + Glycerol | cytoplasm | 2.7.8.- | GAU_RS21530 | -
isohexadecanoyl-cardiolipin synthase | 2 Phosphatidylglycerol (14-methylpentadecanoyl, iso-C16) <=> cardiolipin (14-methyl-pentadecanoyl, iso-C16) + Glycerol | cytoplasm | 2.7.8.- | GAU_RS21530 | -
isoheptadecanoyl-cardiolipin synthase | 2 Phosphatidylglycerol (15-methyl-hexadecanoyl, iso-C17) <=> cardiolipin (15-methyl-hexadecanoyl, iso-C17) + Glycerol | cytoplasm | 2.7.8.- | GAU_RS21530 | -
Glycerol Kinase | ATP + Glycerol => ADP + Glycerol 3-phosphate + H+ | cytoplasm | 2.7.1.30 | GAU_RS04170 | -
glycerol-3-phosphate acyltransferase (C12:0) | Dodecanoyl-ACP (n-C12:0ACP) + Glycerol 3-phosphate => 1-acyl-sn-glycerol 3-phosphate(2-) + acyl carrier protein | cytoplasm | 2.3.1.15 | GAU_RS08420 and GAU_RS08220 | -
1-tetradecanoyl-sn-glycerol 3-phosphate O-acyltransferase (n-C12:0) | 1-acyl-sn-glycerol 3-phosphate(2-) + Dodecanoyl-ACP (n-C12:0ACP) => acyl carrier protein + 1,2-didodecanoyl-sn-glycerol 3-phosphate | cytoplasm | 2.3.1.51 | GAU_RS19240 or GAU_RS01915 or GAU_RS06635 | -
CDP-diacylglycerol synthetase (n-C12:0) | CTP + H+ + 1,2-didodecanoyl-sn-glycerol 3-phosphate => CDP-1,2-didodecanoylglycerol + Diphosphate | cytoplasm | 2.7.7.41 | GAU_RS09075 | -
Phosphatidylglycerol synthase (n-C12:0) | CDP-1,2-didodecanoylglycerol + Glycerol 3-phosphate => CMP + H+ + Phosphatidylglycerophosphate (didodecanoyl, n-C12:0) | cytoplasm | 2.7.8.5 | GAU_RS20495 or GAU_RS13390 or GAU_RS10250 | -
Phosphatidylserine syntase (n-C12:0) | CDP-1,2-didodecanoylglycerol + L-serine => CMP + H+ + phosphatidylserine (didodecanoyl, n-C12:0) | cytoplasm | 2.7.8.8 | GAU_RS08890 | -
Phosphatidylserine decarboxylase (n-C12:0) | H+ + phosphatidylserine (didodecanoyl, n-C12:0) => CO2 + phosphatidylethanolamine (didodecanoyl, n-C12:0) | cytoplasm | 4.1.1.65 | GAU_RS08885 | -
Lysophospholipase L1 (2-acylglycerophosphotidate, n-C12:0) | 1-acyl-sn-glycerol 3-phosphate(2-) + H2O => laurate + Glycerol 3-phosphate + H+ | cytoplasm | 3.1.1.5 | GAU_RS16780 | -
glycerol-3-phosphate acyltransferase (C14:0) | Glycerol 3-phosphate + Myristoyl-ACP (n-C14:0ACP) => 1-tetradecanoyl-sn-glycerol 3-phosphate + acyl carrier protein | cytoplasm | 2.3.1.15 | GAU_RS08420 and GAU_RS08220 | -
1-tetradecanoyl-sn-glycerol 3-phosphate O-acyltransferase (n-C14:0) | 1-tetradecanoyl-sn-glycerol 3-phosphate + Myristoyl-ACP (n-C14:0ACP) => acyl carrier protein + 1,2-ditetradecanoyl-sn-glycerol 3-phosphate | cytoplasm | 2.3.1.51 | GAU_RS01915 or GAU_RS19240 or GAU_RS06635 | -
Lysophospholipase L1 (2-acylglycerophosphotidate, n-C14:0) | 1-tetradecanoyl-sn-glycerol 3-phosphate + H2O => Glycerol 3-phosphate + H+ + tetradecanoate (n-C14:0) | cytoplasm | 3.1.1.5 | GAU_RS16780 | -
glycerol-3-phosphate acyltransferase (C14:1) | Glycerol 3-phosphate + cis-tetradec-7-enoyl-[acyl-carrier protein] (n-C14:1) => 1-tetradec-7-enoyl-sn-glycerol 3-phosphate + acyl carrier protein | cytoplasm | 2.3.1.15 | GAU_RS08220 and GAU_RS08420 | -
1-tetradec-7-enoyl-sn-glycerol 3-phosphate O-acyltransferase (n-C14:1) | 1-tetradec-7-enoyl-sn-glycerol 3-phosphate + cis-tetradec-7-enoyl-[acyl-carrier protein] (n-C14:1) => acyl carrier protein + 1,2-ditetradec-7-enoyl-sn-glycerol 3-phosphate | cytoplasm | 2.3.1.51 | GAU_RS19240 or GAU_RS01915 or GAU_RS06635 | -
CDP-diacylglycerol synthetase (n-C14:1) | CTP + H+ + 1,2-ditetradec-7-enoyl-sn-glycerol 3-phosphate => CDP-1,2-ditetradec-7-enoylglycerol + Diphosphate | cytoplasm | 2.7.7.41 | GAU_RS09075 | -
Phosphatidylglycerol synthase (n-C14:1) | CDP-1,2-ditetradec-7-enoylglycerol + Glycerol 3-phosphate => CMP + H+ + Phosphatidylglycerophosphate (ditetradec-7-enoyl, n-C14:1) | cytoplasm | 2.7.8.5 | GAU_RS10250 or GAU_RS20495 or GAU_RS13390 | -
Phosphatidylserine syntase (n-C14:1) | CDP-1,2-ditetradec-7-enoylglycerol + L-serine => CMP + H+ + phosphatidylserine (ditetradec-7-enoyl, n-C14:1) | cytoplasm | 2.7.8.8 | GAU_RS08890 | -
Phosphatidylserine decarboxylase (n-C14:1) | H+ + phosphatidylserine (ditetradec-7-enoyl, n-C14:1) => CO2 + phosphatidylethanolamine (ditetradec-7-enoyl, n-C14:1) | cytoplasm | 4.1.1.65 | GAU_RS08885 | -
Lysophospholipase L1 (2-acylglycerophosphotidate, n-C14:1) | 1-tetradec-7-enoyl-sn-glycerol 3-phosphate + H2O => Glycerol 3-phosphate + H+ + tetradecenoate (n-C14:1) | cytoplasm | 3.1.1.5 | GAU_RS16780 | -
glycerol-3-phosphate acyltransferase (C16:0) | Glycerol 3-phosphate + Palmitoyl-ACP (n-C16:0ACP) => 1-hexadecanoyl-sn-glycerol 3-phosphate + acyl carrier protein | cytoplasm | 2.3.1.15 | GAU_RS08420 and GAU_RS08220 | -
palmitoyl-1-acylglycerol-3-phosphate O-acyltransferase | 1-hexadecanoyl-sn-glycerol 3-phosphate + Palmitoyl-CoA (n-C16:0CoA) => CoA + 1,2-dihexadecanoyl-sn-glycerol 3-phosphate | cytoplasm | 2.3.1.51 | GAU_RS06635 or GAU_RS01915 or GAU_RS19240 | -
CDP-diacylglycerol synthetase (n-C16:0) | CTP + H+ + 1,2-dihexadecanoyl-sn-glycerol 3-phosphate => CDP-1,2-dihexadecanoylglycerol + Diphosphate | cytoplasm | 2.7.7.41 | GAU_RS09075 | -
Phosphatidylglycerol synthase (n-C16:0) | CDP-1,2-dihexadecanoylglycerol + Glycerol 3-phosphate => CMP + H+ + Phosphatidylglycerophosphate (dihexadecanoyl, n-C16:0) | cytoplasm | 2.7.8.5 | GAU_RS13390 or GAU_RS20495 or GAU_RS10250 | -
Phosphatidylserine syntase (n-C16:0) | CDP-1,2-dihexadecanoylglycerol + L-serine => CMP + H+ + phosphatidylserine (dihexadecanoyl, n-C16:0) | cytoplasm | 2.7.8.8 | GAU_RS08890 | -
Phosphatidylserine decarboxylase (n-C16:0) | H+ + phosphatidylserine (dihexadecanoyl, n-C16:0) => CO2 + phosphatidylethanolamine (dihexadecanoyl, n-C16:0) | cytoplasm | 4.1.1.65 | GAU_RS08885 | -
1-hexadecanoyl-sn-glycerol 3-phosphate O-acyltransferase (n-C16:0) | 1-hexadecanoyl-sn-glycerol 3-phosphate + Palmitoyl-ACP (n-C16:0ACP) => acyl carrier protein + 1,2-dihexadecanoyl-sn-glycerol 3-phosphate | cytoplasm | 2.3.1.51 | GAU_RS01915 or GAU_RS19240 or GAU_RS06635 | -
Lysophospholipase L1 (2-acylglycerophosphotidate, n-C16:0) | 1-hexadecanoyl-sn-glycerol 3-phosphate + H2O => Glycerol 3-phosphate + H+ + Hexadecanoate (n-C16:0) | cytoplasm | 3.1.1.5 | GAU_RS16780 | -
glycerol-3-phosphate acyltransferase (C16:1) | Glycerol 3-phosphate + cis-hexadec-9-enoyl-[acyl-carrier protein] (n-C16:1) => 1-hexadec-9-enoyl-sn-glycerol 3-phosphate + acyl carrier protein | cytoplasm | 2.3.1.15 | GAU_RS08220 and GAU_RS08420 | -
1-hexadec-7-enoyl-sn-glycerol 3-phosphate O-acyltransferase (n-C16:1) | 1-hexadec-9-enoyl-sn-glycerol 3-phosphate + cis-hexadec-9-enoyl-[acyl-carrier protein] (n-C16:1) => acyl carrier protein + 1,2-dihexadec-9-enoyl-sn-glycerol 3-phosphate | cytoplasm | 2.3.1.51 | GAU_RS06635 or GAU_RS01915 or GAU_RS19240 | -
CDP-diacylglycerol synthetase (n-C16:1) | CTP + H+ + 1,2-dihexadec-9-enoyl-sn-glycerol 3-phosphate => CDP-1,2-dihexadec-9-enoylglycerol + Diphosphate | cytoplasm | 2.7.7.41 | GAU_RS09075 | -
Phosphatidylglycerol synthase (n-C16:1) | CDP-1,2-dihexadec-9-enoylglycerol + Glycerol 3-phosphate => CMP + H+ + Phosphatidylglycerophosphate (dihexadec-9-enoyl, n-C16:1) | cytoplasm | 2.7.8.5 | GAU_RS13390 or GAU_RS20495 or GAU_RS10250 | -
Phosphatidylserine syntase (n-C16:1) | CDP-1,2-dihexadec-9-enoylglycerol + L-serine => CMP + H+ + phosphatidylserine (dihexadec-9-enoyl, n-C16:1) | cytoplasm | 2.7.8.8 | GAU_RS08890 | -
Phosphatidylserine decarboxylase (n-C16:1) | H+ + phosphatidylserine (dihexadec-9-enoyl, n-C16:1) => CO2 + phosphatidylethanolamine (dihexadec-9enoyl, n-C16:1) | cytoplasm | 4.1.1.65 | GAU_RS08885 | -
Lysophospholipase L1 (2-acylglycerophosphotidate, n-C16:1) | 1-hexadec-9-enoyl-sn-glycerol 3-phosphate + H2O => Glycerol 3-phosphate + H+ + Hexadecenoate (n-C16:1) | cytoplasm | 3.1.1.5 | GAU_RS16780 | -
glycerol-3-phosphate acyltransferase (C18:0) | Glycerol 3-phosphate + Octadecanoyl-ACP (n-C18:0ACP) => 1-octadecanoyl-sn-glycerol 3-phosphate + acyl carrier protein | cytoplasm | 2.3.1.15 | GAU_RS08420 and GAU_RS08220 | -
1-octadecanoyl-sn-glycerol 3-phosphate O-acyltransferase (n-C18:0) | 1-octadecanoyl-sn-glycerol 3-phosphate + Octadecanoyl-ACP (n-C18:0ACP) => acyl carrier protein + 1,2-dioctadecanoyl-sn-glycerol 3-phosphate | cytoplasm | 2.3.1.51 | GAU_RS06635 or GAU_RS19240 or GAU_RS01915 | -
Lysophospholipase L1 (2-acylglycerophosphotidate, n-C18:0) | 1-octadecanoyl-sn-glycerol 3-phosphate + H2O => Glycerol 3-phosphate + H+ + octadecanoate (n-C18:0) | cytoplasm | 3.1.1.5 | GAU_RS16780 | -
glycerol-3-phosphate acyltransferase (C18:1) | Glycerol 3-phosphate + cis-octadec-11-enoyl-[acyl-carrier protein] (n-C18:1) => 1-octadec-11-enoyl-sn-glycerol 3-phosphate + acyl carrier protein | cytoplasm | 2.3.1.15 | GAU_RS08220 and GAU_RS08420 | -
1-octadec-7-enoyl-sn-glycerol 3-phosphate O-acyltransferase (n-C18:1) | 1-octadec-11-enoyl-sn-glycerol 3-phosphate + cis-octadec-11-enoyl-[acyl-carrier protein] (n-C18:1) => acyl carrier protein + 1,2-dioctadec-11-enoyl-sn-glycerol 3-phosphate | cytoplasm | 2.3.1.51 | GAU_RS01915 or GAU_RS19240 or GAU_RS06635 | -
CDP-diacylglycerol synthetase (n-C18:1) | CTP + H+ + 1,2-dioctadec-11-enoyl-sn-glycerol 3-phosphate => CDP-1,2-dioctadec-11-enoylglycerol + Diphosphate | cytoplasm | 2.7.7.41 | GAU_RS09075 | -
Phosphatidylglycerol synthase (n-C18:1) | CDP-1,2-dioctadec-11-enoylglycerol + Glycerol 3-phosphate => CMP + H+ + Phosphatidylglycerophosphate (dioctadec-11-enoyl, n-C18:1) | cytoplasm | 2.7.8.5 | GAU_RS10250 or GAU_RS20495 or GAU_RS13390 | -
Phosphatidylserine syntase (n-C18:1) | CDP-1,2-dioctadec-11-enoylglycerol + L-serine => CMP + H+ + phosphatidylserine (dioctadec-11-enoyl, n-C18:1) | cytoplasm | 2.7.8.8 | GAU_RS08890 | -
Phosphatidylserine decarboxylase (n-C18:1) | H+ + phosphatidylserine (dioctadec-11-enoyl, n-C18:1) => CO2 + phosphatidylethanolamine (dioctadec-11-enoyl, n-C18:1) | cytoplasm | 4.1.1.65 | GAU_RS08885 | -
Lysophospholipase L1 (2-acylglycerophosphotidate, n-C18:1) | 1-octadec-11-enoyl-sn-glycerol 3-phosphate + H2O => Glycerol 3-phosphate + H+ + octadecenoate (n-C18:1) | cytoplasm | 3.1.1.5 | GAU_RS16780 | -
anteisopentadecanoyl-glycerol-3-phosphate O-acyltransferase | fa4coa,Anteiso-C15:0 CoA Anteisopentadecanoyl-CoA + Glycerol 3-phosphate + H+ => 1-anteisopentadecanoyl-sn-glycerol 3-phosphate (12-methyl-tetradecanoyl, anteiso-C15) + CoA | cytoplasm | 2.3.1.15 | GAU_RS08420 and GAU_RS08220 | -
anteisopentadecanoyl-1-acylglycerol-3-phosphate O-acyltransferase | 1-anteisopentadecanoyl-sn-glycerol 3-phosphate (12-methyl-tetradecanoyl, anteiso-C15) + fa4coa,Anteiso-C15:0 CoA Anteisopentadecanoyl-CoA => CoA + H+ + 1,2-dianteisopentadecanoyl-sn-glycerol 3-phosphate (12-methyl-tetradecanoyl, anteiso-C15) | cytoplasm | 2.3.1.51 | GAU_RS01915 or GAU_RS19240 or GAU_RS06635 | -
anteisopentadecanoyl-phosphatidate cytidylyltransferase | CTP + H+ + 1,2-dianteisopentadecanoyl-sn-glycerol 3-phosphate (12-methyl-tetradecanoyl, anteiso-C15) => CDP-1,2-dianteisopentadecanoylglycerol (12-methyl-tetradecanoyl, anteiso-C15) + Diphosphate | cytoplasm | 2.7.7.41 | GAU_RS09075 | -
anteisopentadecanoyl-CDPdiacylglycerolsn-glycerol-3-phosphate 3-phosphatidyltransferase | CDP-1,2-dianteisopentadecanoylglycerol (12-methyl-tetradecanoyl, anteiso-C15) + Glycerol 3-phosphate => CMP + H+ + Phosphatidylglycerophosphate (12-methyl-tetradecanoyl, anteiso-C15) | cytoplasm | 2.7.8.5 | GAU_RS13390 or GAU_RS20495 or GAU_RS10250 | -
anteisopentadecanoyl-CDPdiacylglycerol-serine O-phosphatidyltransferase | CDP-1,2-dianteisopentadecanoylglycerol (12-methyl-tetradecanoyl, anteiso-C15) + L-serine => CMP + H+ + Phosphatidylserine (12-methyl-tetradecanoyl, anteiso-C15) | cytoplasm | 2.7.8.8 | GAU_RS08890 | -
anteisopentadecanoyl-phosphatidylserine decarboxylase | H+ + Phosphatidylserine (12-methyl-tetradecanoyl, anteiso-C15) => CO2 + Phosphatidylethanolamine (12-methyl-tetradecanoyl, anteiso-C15) | cytoplasm | 4.1.1.65 | GAU_RS08885 | -
anteisoheptadecanoyl-glycerol-3-phosphate O-acyltransferase | fa12coa,Anteiso-C17:0 CoA Anteisoheptadecanoyl-CoA + Glycerol 3-phosphate => 1-anteisoheptadecanoyl-sn-glycerol 3-phosphate (14-methyl-hexadecanoyl, anteiso-C17) + CoA | cytoplasm | 2.3.1.15 | GAU_RS08420 and GAU_RS08220 | -
anteisoheptadecanoyl-1-acylglycerol-3-phosphate O-acyltransferase | 1-anteisoheptadecanoyl-sn-glycerol 3-phosphate (14-methyl-hexadecanoyl, anteiso-C17) + fa12coa,Anteiso-C17:0 CoA Anteisoheptadecanoyl-CoA => CoA + 1,2-dianteisoheptadecanoyl-sn-glycerol 3-phosphate (14-methyl-hexadecanoyl, anteiso-C17) | cytoplasm | 2.3.1.51 | GAU_RS06635 or GAU_RS01915 or GAU_RS19240 | -
anteisoheptadecanoyl-phosphatidate cytidylyltransferase | CTP + H+ + 1,2-dianteisoheptadecanoyl-sn-glycerol 3-phosphate (14-methyl-hexadecanoyl, anteiso-C17) => CDP-1,2-dianteisoheptadecanoylglycerol (14-methyl-hexadecanoyl, anteiso-C17) + Diphosphate | cytoplasm | 2.7.7.41 | GAU_RS09075 | -
anteisoheptadecanoyl-CDPdiacylglycerolsn-glycerol-3-phosphate 3-phosphatidyltransferase | CDP-1,2-dianteisoheptadecanoylglycerol (14-methyl-hexadecanoyl, anteiso-C17) + Glycerol 3-phosphate => CMP + H+ + Phosphatidylglycerophosphate (14-methyl-hexadecanoyl, anteiso-C17) | cytoplasm | 2.7.8.5 | GAU_RS20495 or GAU_RS13390 or GAU_RS10250 | -
anteisoheptadecanoyl-Phosphatidylglycerophosphate phosphohydrolase | H2O + Phosphatidylglycerophosphate (14-methyl-hexadecanoyl, anteiso-C17) => Phosphatidylglycerol (14-methyl-hexadecanoyl, anteiso-C17) + phosphate | cytoplasm | 3.1.3.27 | - | -
anteisoheptadecanoyl-CDPdiacylglycerol-serine O-phosphatidyltransferase | CDP-1,2-dianteisoheptadecanoylglycerol (14-methyl-hexadecanoyl, anteiso-C17) + L-serine => CMP + H+ + Phosphatidylserine (14-methyl-hexadecanoyl, anteiso-C17) | cytoplasm | 2.7.8.8 | GAU_RS08890 | -
anteisoheptadecanoyl-phosphatidylserine decarboxylase | H+ + Phosphatidylserine (14-methyl-hexadecanoyl, anteiso-C17) => CO2 + Phosphatidylethanolamine (14-methyl-hexadecanoyl, anteiso-C17) | cytoplasm | 4.1.1.65 | GAU_RS08885 | -
isotetradecanoyl-glycerol-3-phosphate O-acyltransferase | Glycerol 3-phosphate + H+ + fa1coa,Iso-C14:0 CoA Isotetradecanoyl-CoA => 1-isotetradecanoyl-sn-glycerol 3-phosphate (12-methyl-tridecanoyl, iso-C14) + CoA | cytoplasm | 2.3.1.15 | GAU_RS08420 and GAU_RS08220 | -
isotetradecanoyl-1-acylglycerol-3-phosphate O-acyltransferase | 1-isotetradecanoyl-sn-glycerol 3-phosphate (12-methyl-tridecanoyl, iso-C14) + fa1coa,Iso-C14:0 CoA Isotetradecanoyl-CoA => CoA + H+ + 1,2-diisotetradecanoyl-sn-glycerol 3-phosphate (12-methyl-tridecanoyl, iso-C14) | cytoplasm | 2.3.1.51 | GAU_RS19240 or GAU_RS01915 or GAU_RS06635 | -
isotetradecanoyl-phosphatidate cytidylyltransferase | CTP + H+ + 1,2-diisotetradecanoyl-sn-glycerol 3-phosphate (12-methyl-tridecanoyl, iso-C14) => CDP-1,2-diisotetradecanoylglycerol (12-methyl-tridecanoyl, iso-C14) + Diphosphate | cytoplasm | 2.7.7.41 | GAU_RS09075 | -
isotetradecanoyl-CDPdiacylglycerolsn-glycerol-3-phosphate 3-phosphatidyltransferase | CDP-1,2-diisotetradecanoylglycerol (12-methyl-tridecanoyl, iso-C14) + Glycerol 3-phosphate => CMP + H+ + Phosphatidylglycerophosphate (12-methyltridecanoyl, iso-C14) | cytoplasm | 2.7.8.5 | GAU_RS10250 or GAU_RS20495 or GAU_RS13390 | -
isotetradecanoyl-CDPdiacylglycerol-serine O-phosphatidyltransferase | CDP-1,2-diisotetradecanoylglycerol (12-methyl-tridecanoyl, iso-C14) + L-serine => CMP + H+ + Phosphatidylserine (12-methyl-tridecanoyl, iso-C14) | cytoplasm | 2.7.8.8 | GAU_RS08890 | -
isotetradecanoyl-phosphatidylserine decarboxylase | H+ + Phosphatidylserine (12-methyl-tridecanoyl, iso-C14) => CO2 + Phosphatidylethanolamine (12-methyl-tridecanoyl, iso-C14) | cytoplasm | 4.1.1.65 | GAU_RS08885 | -
isopentadecanoyl-glycerol-3-phosphate O-acyltransferase | Glycerol 3-phosphate + H+ + fa3coa,Iso-C15:0 CoA Isopentadecanoyl-CoA => 1-isopentadecanoyl-sn-glycerol 3-phosphate (13-methyl-tetradecanoyl, iso-C15) + CoA | cytoplasm | 2.3.1.15 | GAU_RS08420 and GAU_RS08220 | -
isopentadecanoyl-1-acylglycerol-3-phosphate O-acyltransferase | 1-isopentadecanoyl-sn-glycerol 3-phosphate (13-methyl-tetradecanoyl, iso-C15) + fa3coa,Iso-C15:0 CoA Isopentadecanoyl-CoA => CoA + H+ + 1,2-diisopentadecanoyl-sn-glycerol 3-phosphate (13-methyl-tetradecanoyl, iso-C15) | cytoplasm | 2.3.1.51 | GAU_RS06635 or GAU_RS19240 or GAU_RS01915 | -
isopentadecanoyl-phosphatidate cytidylyltransferase | CTP + H+ + 1,2-diisopentadecanoyl-sn-glycerol 3-phosphate (13-methyl-tetradecanoyl, iso-C15) => CDP-1,2-diisopentadecanoylglycerol (13-methyl-tetradecanoyl, iso-C15) + Diphosphate | cytoplasm | 2.7.7.41 | GAU_RS09075 | -
isopentadecanoyl-CDPdiacylglycerolsn-glycerol-3-phosphate 3-phosphatidyltransferase | CDP-1,2-diisopentadecanoylglycerol (13-methyl-tetradecanoyl, iso-C15) + Glycerol 3-phosphate => CMP + H+ + Phosphatidylglycerophosphate (13-methyltetradecanoyl, iso-C15) | cytoplasm | 2.7.8.5 | GAU_RS13390 or GAU_RS20495 or GAU_RS10250 | -
isopentadecanoyl-CDPdiacylglycerol-serine O-phosphatidyltransferase | CDP-1,2-diisopentadecanoylglycerol (13-methyl-tetradecanoyl, iso-C15) + L-serine => CMP + H+ + Phosphatidylserine (13-methyl-tetradecanoyl, iso-C15) | cytoplasm | 2.7.8.8 | GAU_RS08890 | -
isopentadecanoyl-phosphatidylserine decarboxylase | H+ + Phosphatidylserine (13-methyl-tetradecanoyl, iso-C15) => CO2 + Phosphatidylethanolamine (13-methyl-tetradecanoyl, iso-C15) | cytoplasm | 4.1.1.65 | GAU_RS08885 | -
isohexadecanoyl-glycerol-3-phosphate O-acyltransferase | Glycerol 3-phosphate + H+ + fa6coa,Iso-C16:0 CoA Isohexadecanoyl-CoA => 1-isohexadecanoyl-sn-glycerol 3-phosphate (14-methyl-pentadecanoyl, iso-C16) + CoA | cytoplasm | 2.3.1.15 | GAU_RS08220 and GAU_RS08420 | -
isohexadecanoyl-1-acylglycerol-3-phosphate O-acyltransferase | 1-isohexadecanoyl-sn-glycerol 3-phosphate (14-methyl-pentadecanoyl, iso-C16) + fa6coa,Iso-C16:0 CoA Isohexadecanoyl-CoA => CoA + H+ + 1,2-diisohexadecanoyl-sn-glycerol 3-phosphate (14-methyl-pentadecanoyl, iso-C16) | cytoplasm | 2.3.1.51 | GAU_RS06635 or GAU_RS19240 or GAU_RS01915 | -
isohexadecanoyl-phosphatidate cytidylyltransferase | CTP + H+ + 1,2-diisohexadecanoyl-sn-glycerol 3-phosphate (14-methyl-pentadecanoyl, iso-C16) => CDP-1,2-diisohexadecanoylglycerol (14-methyl-pentadecanoyl, iso-C16) + Diphosphate | cytoplasm | 2.7.7.41 | GAU_RS09075 | -
isohexadecanoyl-CDPdiacylglycerolsn-glycerol-3-phosphate 3-phosphatidyltransferase | CDP-1,2-diisohexadecanoylglycerol (14-methyl-pentadecanoyl, iso-C16) + Glycerol 3-phosphate => CMP + H+ + Phosphatidylglycerophosphate (14-methylpentadecanoyl, iso-C16) | cytoplasm | 2.7.8.5 | GAU_RS13390 or GAU_RS20495 or GAU_RS10250 | -
isohexadecanoyl-CDPdiacylglycerol-serine O-phosphatidyltransferase | CDP-1,2-diisohexadecanoylglycerol (14-methyl-pentadecanoyl, iso-C16) + L-serine => CMP + H+ + Phosphatidylserine (14-methyl-pentadecanoyl, iso-C16) | cytoplasm | 2.7.8.8 | GAU_RS08890 | -
isohexadecanoyl-phosphatidylserine decarboxylase | H+ + Phosphatidylserine (14-methyl-pentadecanoyl, iso-C16) => CO2 + Phosphatidylethanolamine (14-methyl-pentadecanoyl, iso-C16) | cytoplasm | 4.1.1.65 | GAU_RS08885 | -
isoheptadecanoyl-glycerol-3-phosphate O-acyltransferase | Glycerol 3-phosphate + fa11coa, Iso-C17:0 CoA Isoheptadecanoyl-CoA => 1-isoheptadecanoyl-sn-glycerol 3-phosphate (15-methyl-hexadecanoyl, iso-C17) + CoA | cytoplasm | 2.3.1.15 | GAU_RS08420 and GAU_RS08220 | -
isoheptadecanoyl-1-acylglycerol-3-phosphate O-acyltransferase | 1-isoheptadecanoyl-sn-glycerol 3-phosphate (15-methyl-hexadecanoyl, iso-C17) + fa11coa, Iso-C17:0 CoA Isoheptadecanoyl-CoA => CoA + 1,2-diisoheptadecanoyl-sn-glycerol 3-phosphate (15-methyl-hexadecanoyl, iso-C17) | cytoplasm | 2.3.1.51 | GAU_RS19240 or GAU_RS01915 or GAU_RS06635 | -
isoheptadecanoyl-phosphatidate cytidylyltransferase | CTP + H+ + 1,2-diisoheptadecanoyl-sn-glycerol 3-phosphate (15-methyl-hexadecanoyl, iso-C17) => CDP-1,2-diisoheptadecanoylglycerol (15-methyl-hexadecanoyl, iso-C17) + Diphosphate | cytoplasm | 2.7.7.41 | GAU_RS09075 | -
isoheptadecanoyl-CDPdiacylglycerolsn-glycerol-3-phosphate 3-phosphatidyltransferase | CDP-1,2-diisoheptadecanoylglycerol (15-methyl-hexadecanoyl, iso-C17) + Glycerol 3-phosphate => CMP + H+ + Phosphatidylglycerophosphate (15-methyl-hexadecanoyl, iso-C17) | cytoplasm | 2.7.8.5 | GAU_RS10250 or GAU_RS13390 or GAU_RS20495 | -
isoheptadecanoyl-Phosphatidylglycerophosphate phosphohydrolase | H2O + Phosphatidylglycerophosphate (15-methyl-hexadecanoyl, iso-C17) => Phosphatidylglycerol (15-methyl-hexadecanoyl, iso-C17) + phosphate | cytoplasm | 3.1.3.27 | - | -
isoheptadecanoyl-CDPdiacylglycerol-serine O-phosphatidyltransferase | CDP-1,2-diisoheptadecanoylglycerol (15-methyl-hexadecanoyl, iso-C17) + L-serine => CMP + H+ + Phosphatidylserine (15-methyl-hexadecanoyl, iso-C17) | cytoplasm | 2.7.8.8 | GAU_RS08890 | -
isoheptadecanoyl-phosphatidylserine decarboxylase | H+ + Phosphatidylserine (15-methyl-hexadecanoyl, iso-C17) => CO2 + Phosphatidylethanolamine (15-methyl-hexadecanoyl, iso-C17) | cytoplasm | 4.1.1.65 | GAU_RS08885 | -
Glycerol-3-Phosphate Dehydrogenase (NAD) | Glycerol 3-phosphate + NAD+ <=> Dihydroxyacetone phosphate + H+ + NADH | cytoplasm | 1.1.1.94 | GAU_RS08225 | -
Alkaline Phosphatase | Dihydroxyacetone phosphate + H2O => glycerone + phosphate | cytoplasm | 3.1.3.1 | GAU_RS00820 or GAU_RS16575 or GAU_RS16525 | -
glycerol-3-phosphate dehydrogenase (NADP) | Glycerol 3-phosphate + NADP+ => Dihydroxyacetone phosphate + H+ + NADPH | cytoplasm | 1.1.1.94 | GAU_RS08225 | -
Phosphatidylserine syntase (n-C18:0) | CDP-1,2-dioctadecanoylglycerol + L-serine => CMP + H+ + phosphatidylserine (dioctadecanoyl, n-C18:0) | cytoplasm | 2.7.8.8 | GAU_RS08890 | -
Phosphatidylserine decarboxylase (n-C18:0) | H+ + phosphatidylserine (dioctadecanoyl, n-C18:0) => CO2 + phosphatidylethanolamine (dioctadecanoyl, n-C18:0) | cytoplasm | 4.1.1.65 | GAU_RS08885 | -
Glycerophosphodiester Phosphodiesterase (Glycerophosphocholine) | sn-Glycero-3-phosphocholine + H2O => Choline + Glycerol 3-phosphate + H+ | cytoplasm | 3.1.4.2, 3.1.4.46 | GAU_RS19130 or GAU_RS09855 or GAU_RS08705 | -
Lysophospholipase L1 (2-acylglycerophosphoethanolamine, n-C12:0) | 1-Acyl-sn-glycero-3-phosphoethanolamine (n-C12:0) + H2O => laurate + sn-Glycero-3-phosphoethanolamine + H+ | cytoplasm | 3.1.1.5 | GAU_RS16780 | -
Glycerophosphodiester phosphodiesterase (Glycerophosphoethanolamine) | sn-Glycero-3-phosphoethanolamine + H2O => Ethanolamine + Glycerol 3-phosphate + H+ | cytoplasm | 3.1.4.46 | GAU_RS08705 or GAU_RS09855 or GAU_RS19130 | -
Lysophospholipase L1 (2-acylglycerophosphoethanolamine, n-C14:0) | 1-Acyl-sn-glycero-3-phosphoethanolamine (n-C14:0) + H2O => sn-Glycero-3-phosphoethanolamine + H+ + tetradecanoate (n-C14:0) | cytoplasm | 3.1.1.5 | GAU_RS16780 | -
Lysophospholipase L1 (2-acylglycerophosphoethanolamine, n-C14:1) | 1-Acyl-sn-glycero-3-phosphoethanolamine (n-C14:1) + H2O => sn-Glycero-3-phosphoethanolamine + H+ + tetradecenoate (n-C14:1) | cytoplasm | 3.1.1.5 | GAU_RS16780 | -
Lysophospholipase L1 (2-acylglycerophosphoethanolamine, n-C16:0) | 1-Acyl-sn-glycero-3-phosphoethanolamine (n-C16:0) + H2O => sn-Glycero-3-phosphoethanolamine + H+ + Hexadecanoate (n-C16:0) | cytoplasm | 3.1.1.5 | GAU_RS16780 | -
Lysophospholipase L1 (2-acylglycerophosphoethanolamine, n-C16:1) | 1-Acyl-sn-glycero-3-phosphoethanolamine (n-C16:1) + H2O => sn-Glycero-3-phosphoethanolamine + H+ + Hexadecenoate (n-C16:1) | cytoplasm | 3.1.1.5 | GAU_RS16780 | -
Lysophospholipase L1 (2-acylglycerophosphoethanolamine, n-C18:0) | 1-Acyl-sn-glycero-3-phosphoethanolamine (n-C18:0) + H2O => sn-Glycero-3-phosphoethanolamine + H+ + octadecanoate (n-C18:0) | cytoplasm | 3.1.1.5 | GAU_RS16780 | -
Lysophospholipase L1 (2-acylglycerophosphoethanolamine, n-C18:1) | 1-Acyl-sn-glycero-3-phosphoethanolamine (n-C18:1) + H2O => sn-Glycero-3-phosphoethanolamine + H+ + octadecenoate (n-C18:1) | cytoplasm | 3.1.1.5 | GAU_RS16780 | -
Lysophospholipase L1 (2-acylglycerophosphoglycerol, n-C12:0) | 1-Acyl-sn-glycero-3-phosphoglycerol (n-C12:0) + H2O => laurate + Glycerophosphoglycerol + H+ | cytoplasm | 3.1.1.5 | GAU_RS16780 | -
Glycerophosphodiester phosphodiesterase (Glycerophosphoglycerol) | Glycerophosphoglycerol + H2O => Glycerol 3-phosphate + Glycerol + H+ | cytoplasm | 3.1.4.46 | GAU_RS19130 or GAU_RS08705 or GAU_RS09855 | -
Lysophospholipase L1 (2-acylglycerophosphoglycerol, n-C14:0) | 1-Acyl-sn-glycero-3-phosphoglycerol (n-C14:0) + H2O => Glycerophosphoglycerol + H+ + tetradecanoate (n-C14:0) | cytoplasm | 3.1.1.5 | GAU_RS16780 | -
Lysophospholipase L1 (2-acylglycerophosphoglycerol, n-C14:1) | 1-Acyl-sn-glycero-3-phosphoglycerol (n-C14:1) + H2O => Glycerophosphoglycerol + H+ + tetradecenoate (n-C14:1) | cytoplasm | 3.1.1.5 | GAU_RS16780 | -
Lysophospholipase L1 (2-acylglycerophosphoglycerol, n-C16:0) | 1-Acyl-sn-glycero-3-phosphoglycerol (n-C16:0) + H2O => Glycerophosphoglycerol + H+ + Hexadecanoate (n-C16:0) | cytoplasm | 3.1.1.5 | GAU_RS16780 | -
Lysophospholipase L1 (2-acylglycerophosphoglycerol, n-C16:1) | 1-Acyl-sn-glycero-3-phosphoglycerol (n-C16:1) + H2O => Glycerophosphoglycerol + H+ + Hexadecenoate (n-C16:1) | cytoplasm | 3.1.1.5 | GAU_RS16780 | -
Lysophospholipase L1 (2-acylglycerophosphoglycerol, n-C18:0) | 1-Acyl-sn-glycero-3-phosphoglycerol (n-C18:0) + H2O => Glycerophosphoglycerol + H+ + octadecanoate (n-C18:0) | cytoplasm | 3.1.1.5 | GAU_RS16780 | -
Lysophospholipase L1 (2-acylglycerophosphoglycerol, n-C18:1) | 1-Acyl-sn-glycero-3-phosphoglycerol (n-C18:1) + H2O => Glycerophosphoglycerol + H+ + octadecenoate (n-C18:1) | cytoplasm | 3.1.1.5 | GAU_RS16780 | -
Lysophospholipase L2 (2-acylglycerophosphotidate, n-C12:0) | 2-dodecanoyl-sn-glycerol 3-phosphate + H2O => laurate + Glycerol 3-phosphate + 2 H+ | cytoplasm | 3.1.1.5 | GAU_RS16780 | -
Lysophospholipase L2 (2-acylglycerophosphotidate, n-C14:0) | 2-tetradecanoyl-sn-glycerol 3-phosphate + H2O => Glycerol 3-phosphate + 2 H+ + tetradecanoate (n-C14:0) | cytoplasm | 3.1.1.5 | GAU_RS16780 | -
Lysophospholipase L2 (2-acylglycerophosphotidate, n-C14:1) | 2-tetradec-7-enoyl-sn-glycerol 3-phosphate + H2O => Glycerol 3-phosphate + 2 H+ + tetradecenoate (n-C14:1) | cytoplasm | 3.1.1.5 | GAU_RS16780 | -
Lysophospholipase L2 (2-acylglycerophosphotidate, n-C16:0) | 2-hexadecanoyl-sn-glycerol 3-phosphate + H2O => Glycerol 3-phosphate + 2 H+ + Hexadecanoate (n-C16:0) | cytoplasm | 3.1.1.5 | GAU_RS16780 | -
Lysophospholipase L2 (2-acylglycerophosphotidate, n-C16:1) | 2-hexadec-9-enoyl-sn-glycerol 3-phosphate + H2O => Glycerol 3-phosphate + 2 H+ + Hexadecenoate (n-C16:1) | cytoplasm | 3.1.1.5 | GAU_RS16780 | -
Lysophospholipase L2 (2-acylglycerophosphotidate, n-C18:0) | 2-octadecanoyl-sn-glycerol 3-phosphate + H2O => Glycerol 3-phosphate + 2 H+ + octadecanoate (n-C18:0) | cytoplasm | 3.1.1.5 | GAU_RS16780 | -
Lysophospholipase L2 (2-acylglycerophosphotidate, n-C18:1) | 2-octadec-11-enoyl-sn-glycerol 3-phosphate + H2O => Glycerol 3-phosphate + 2 H+ + octadecenoate (n-C18:1) | cytoplasm | 3.1.1.5 | GAU_RS16780 | -
Lysophospholipase L2 (2-acylglycerophosphoethanolamine, n-C12:0) | 2-Acyl-sn-glycero-3-phosphoethanolamine (n-C12:0) + H2O => laurate + sn-Glycero-3-phosphoethanolamine + H+ | cytoplasm | 3.1.1.5 | GAU_RS16780 | -
Lysophospholipase L2 (2-acylglycerophosphoethanolamine, n-C14:0) | 2-Acyl-sn-glycero-3-phosphoethanolamine (n-C14:0) + H2O => sn-Glycero-3-phosphoethanolamine + H+ + tetradecanoate (n-C14:0) | cytoplasm | 3.1.1.5 | GAU_RS16780 | -
Lysophospholipase L2 (2-acylglycerophosphoethanolamine, n-C14:1) | 2-Acyl-sn-glycero-3-phosphoethanolamine (n-C14:1) + H2O => sn-Glycero-3-phosphoethanolamine + H+ + tetradecenoate (n-C14:1) | cytoplasm | 3.1.1.5 | GAU_RS16780 | -
Lysophospholipase L2 (2-acylglycerophosphoethanolamine, n-C16:0) | 2-Acyl-sn-glycero-3-phosphoethanolamine (n-C16:0) + H2O => sn-Glycero-3-phosphoethanolamine + H+ + Hexadecanoate (n-C16:0) | cytoplasm | 3.1.1.5 | GAU_RS16780 | -
Lysophospholipase L2 (2-acylglycerophosphoethanolamine, n-C16:1) | 2-Acyl-sn-glycero-3-phosphoethanolamine (n-C16:1) + H2O => sn-Glycero-3-phosphoethanolamine + H+ + Hexadecenoate (n-C16:1) | cytoplasm | 3.1.1.5 | GAU_RS16780 | -
Lysophospholipase L2 (2-acylglycerophosphoethanolamine, n-C18:0) | 2-Acyl-sn-glycero-3-phosphoethanolamine (n-C18:0) + H2O => sn-Glycero-3-phosphoethanolamine + H+ + octadecanoate (n-C18:0) | cytoplasm | 3.1.1.5 | GAU_RS16780 | -
Lysophospholipase L2 (2-acylglycerophosphoethanolamine, n-C18:1) | 2-Acyl-sn-glycero-3-phosphoethanolamine (n-C18:1) + H2O => sn-Glycero-3-phosphoethanolamine + H+ + octadecenoate (n-C18:1) | cytoplasm | 3.1.1.5 | GAU_RS16780 | -
Lysophospholipase L2 (2-acylglycerophosphoglycerol, n-C12:0) | 2-Acyl-sn-glycero-3-phosphoglycerol (n-C12:0) + H2O => laurate + Glycerophosphoglycerol + H+ | cytoplasm | 3.1.1.5 | GAU_RS16780 | -
Lysophospholipase L2 (2-acylglycerophosphoglycerol, n-C14:0) | 2-Acyl-sn-glycero-3-phosphoglycerol (n-C14:0) + H2O => Glycerophosphoglycerol + H+ + tetradecanoate (n-C14:0) | cytoplasm | 3.1.1.5 | GAU_RS16780 | -
Lysophospholipase L2 (2-acylglycerophosphoglycerol, n-C14:1) | 2-Acyl-sn-glycero-3-phosphoglycerol (n-C14:1) + H2O => Glycerophosphoglycerol + H+ + tetradecenoate (n-C14:1) | cytoplasm | 3.1.1.5 | GAU_RS16780 | -
Lysophospholipase L2 (2-acylglycerophosphoglycerol, n-C16:0) | 2-Acyl-sn-glycero-3-phosphoglycerol (n-C16:0) + H2O => Glycerophosphoglycerol + H+ + Hexadecanoate (n-C16:0) | cytoplasm | 3.1.1.5 | GAU_RS16780 | -
Lysophospholipase L2 (2-acylglycerophosphoglycerol, n-C16:1) | 2-Acyl-sn-glycero-3-phosphoglycerol (n-C16:1) + H2O => Glycerophosphoglycerol + H+ + Hexadecenoate (n-C16:1) | cytoplasm | 3.1.1.5 | GAU_RS16780 | -
Lysophospholipase L2 (2-acylglycerophosphoglycerol, n-C18:0) | 2-Acyl-sn-glycero-3-phosphoglycerol (n-C18:0) + H2O => Glycerophosphoglycerol + H+ + octadecanoate (n-C18:0) | cytoplasm | 3.1.1.5 | GAU_RS16780 | -
Lysophospholipase L2 (2-acylglycerophosphoglycerol, n-C18:1) | 2-Acyl-sn-glycero-3-phosphoglycerol (n-C18:1) + H2O => Glycerophosphoglycerol + H+ + octadecenoate (n-C18:1) | cytoplasm | 3.1.1.5 | GAU_RS16780 | -